CCN2
Organism: Pan troglodytes

Receptors in cell-cell communication lists:
- EGFR: listed by ConnectomeDB2025; inferred from the human pair; PMID 23929714
- FGFR1: listed by ConnectomeDB2025; inferred from the human pair; PMID 21914781
- FGFR2: listed by ConnectomeDB2025; inferred from the human pair; PMID 23142580
- FGFR3: listed by ConnectomeDB2025; inferred from the human pair; PMID 23142580
- IGF2R: listed by ConnectomeDB2025; inferred from the human pair; PMID 22511630
- ITGA5: listed by ConnectomeDB2025; inferred from the human pair; PMID 18167060
- ITGAM: listed by ConnectomeDB2025; inferred from the human pair; PMID 12036876, 12736251
- ITGB1: listed by ConnectomeDB2025; inferred from the human pair; PMID 21771732
- ITGB2: listed by ConnectomeDB2025; inferred from the human pair; PMID 12036876, 12736251
- LRP1: listed by ConnectomeDB2025; inferred from the human pair; PMID 14585398
- LRP6: listed by ConnectomeDB2025; inferred from the human pair; PMID 15105373
- NTRK1: listed by ConnectomeDB2025; inferred from the human pair; PMID 15601748
- TGFBR1: listed by ConnectomeDB2025; inferred from the human pair; PMID 39095854